Heme synthesis in Trabulsiella guamensis ATCC 49490
Subsystem of AGORA2 Trabulsiella guamensis ATCC 49490, a genome-scale metabolic model of Trabulsiella guamensis ATCC 49490, version 2.01. It holds 9 reactions and 8 genes.

reaction | equation | compartment | EC | gene rule | PMID
FCLTc: Ferrochelatase, Cytosol | Fe2+ + Protoporphyrin → 2 H+ + Protoheme | cytosol | - | g.244739.CDS.956 | -
HEMEOS: Heme O synthase | Farnesyl diphosphate + H2O + Protoheme → Heme O + Diphosphate | cytosol | 2.5.1.- | g.244739.CDS.1477 | -
G1SAT: glutamate-1-semialdehyde aminotransferase | L-Glutamate 1-semialdehyde ⇌ 5-Amino-4-oxopentanoate | cytosol | 5.4.3.8 | g.244739.CDS.1574 | -
PPBNGS: Porphobilinogen Synthase | 2 5-Amino-4-oxopentanoate → 2 H2O + H+ + Porphobilinogen | cytosol | 4.2.1.24 | g.244739.CDS.1681 | -
HMBS: Hydroxymethylbilane Synthase | H2O + 4 Porphobilinogen → Hydroxymethylbilane + 4 Ammonium | cytosol | 2.5.1.61, 4.3.1.8 | g.244739.CDS.3029 | -
UPP3S: Uroporphyrinogen-Iii Synthase | Hydroxymethylbilane → H2O + Uroporphyrinogen III | cytosol | 4.2.1.75 | g.244739.CDS.3110 | -
UPPDC1: Uroporphyrinogen Decarboxylase (Uroporphyrinogen Iii) | 4 H+ + Uroporphyrinogen III → 4 CO2 + Coproporphyrinogen III | cytosol | 4.1.1.37 | g.244739.CDS.3724 | -
CPPPGO: Coproporphyrinogen Oxidase (O2 Required) | Coproporphyrinogen III + 2 H+ + O2 → 2 CO2 + 2 H2O + Protoporphyrinogen IX | cytosol | 1.3.3.3 | g.244739.CDS.2841 | -
UPPDC2b: uroporphyrinogen decarboxylase (uroporphyrinogen I) | UroporphyrinogenI + 4 H+ → 4 CO2 + Coproporphyrinogen I | cytosol | 4.1.1.37 | g.244739.CDS.3724 | -